Pathway: Porphyrin metabolism - Bombiscardovia nodaiensis
KEGG pathway bnk00860
Organism: Bombiscardovia nodaiensis (Prokaryotes > Bacteria > Actinomycetota > Bombiscardovia)
The steps and any description are KEGG's general ones. This genome's genes are matched to them by orthology.
Only part of this genome's gene assignments is listed here.
Class: Metabolism > Metabolism of cofactors and vitamins

Reactions:
  L-Glutamate => L-Glutamyl-tRNA(Glu). tRNA(Glu) + L-Glutamate + ATP <=> L-Glutamyl-tRNA(Glu) + Diphosphate + AMP (R05578, EC 6.1.1.17). Catalysed by glutamyl-tRNA synthetase: gltX (KIM372_15020).
  Bilirubin beta-diglucuronide => D-Urobilinogen. Bilirubin beta-diglucuronide + 2 H2O + 3 Reduced acceptor <=> D-Urobilinogen + 2 D-Glucuronate + 3 Acceptor (R04979, EC 3.2.1.31). Catalysed by beta-glucuronidase: KIM372_12490.
